Organism: Nitritalea halalkaliphila LW7. Proteins placed by automatic annotation (unreviewed entries).

Sub-pathway: 1-deoxy-D-xylulose 5-phosphate from D-glyceraldehyde 3-phosphate and pyruvate
Step 1 of 1: 1-deoxy-D-xylulose-5-phosphate synthase (EC 2.2.1.7). Genes: dxs (A3SI_17669, I5BVN7)
  D-glyceraldehyde 3-phosphate + pyruvate + H(+) = 1-deoxy-D-xylulose 5-phosphate + CO2 [RHEA:12605]

Pathway: 1-deoxy-D-xylulose 5-phosphate biosynthesis (metabolic intermediate biosynthesis) in Nitritalea halalkaliphila LW7.
